EMBL GEMs Marinospirillum celere DSM 18438: Alternate Carbon Metabolism
Organism: Marinospirillum celere DSM 18438
64 reactions and 50 genes.
The model file names no subsystems; reactions are grouped by the subsystem or pathway that their identifiers have in BiGG, VMH, KEGG or MetaCyc, so a group may be only a fragment of its pathway.

reaction | equation | compartment | EC | gene rule | PMID
2hh24dd hydratase | H2O + 2-Hydroxyhepta-2-4-dienedioate => 2,4-Dihydroxyhept-2-enedioate | cytosol | - | WP_091959042.1 | -
2,4-dihydroxyhept-2-ene-1,7-dioic acid aldolase | 2,4-Dihydroxyhept-2-enedioate => Pyruvate + Succinic semialdehyde | cytosol | 4.1.2.52 | - | -
Methylisocitrate lyase | Methylisocitrate <=> Pyruvate + Succinate | cytosol | 4.1.3.30 | WP_091961378.1 | -
3-oxoacid CoA-transferase (Succinyl-CoA: 3-methylbutanoate) | Succinyl-CoA + 3-Methylbutanoic acid <=> Succinate + Isovaleryl-CoA | cytosol | - | - | -
4-methyl-2-oxopentaoate dehydrogenase (ferredoxin) | 4-Methyl-2-oxopentanoate + Coenzyme A + Ferredoxin (oxidized form 4:2) <=> CO2 + H+ + Isovaleryl-CoA + Ferredoxin (reduced form 4:2) | cytosol | - | - | -
3-methyl-2-oxobutanoate dehydrogenase (ferredoxin) | 3-Methyl-2-oxobutanoate + Coenzyme A + Ferredoxin (oxidized form 4:2) <=> CO2 + H+ + Isobutyryl-CoA + Ferredoxin (reduced form 4:2) | cytosol | - | - | -
3-hydroxycinnamate hydroxylase | 3-hydroxycinnamic acid + H+ + Nicotinamide adenine dinucleotide - reduced + O2 => 2,3-dihydroxicinnamic acid + H2O + Nicotinamide adenine dinucleotide | cytosol | 1.14.13.127 | WP_091960442.1 | -
2,3-dihydroxycinnamate 1,2-dioxygenase | 2,3-dihydroxicinnamic acid + O2 => H+ + 2-hydroxy-6-ketononatrienedioate | cytosol | 1.13.11.16 | - | -
2-hydroxy-6-ketononotrienedioate hydrolase | H2O + 2-hydroxy-6-ketononatrienedioate => Fumarate + H+ + 2-Oxopent-4-enoate | cytosol | 3.7.1.14 | WP_091958713.1 | -
2-oxopent-4-enoate hydratase | H2O + 2-Oxopent-4-enoate => 4-Hydroxy-2-oxopentanoate | cytosol | 4.2.1.80 | - | -
4-hydroxy-2-oxopentanoate aldolase | 4-Hydroxy-2-oxopentanoate => Acetaldehyde + Pyruvate | cytosol | 4.1.3.39 | WP_091962730.1 | -
Aldehyde dehydrogenase (acetaldehyde, NAD) | Acetaldehyde + H2O + Nicotinamide adenine dinucleotide => Acetate + 2 H+ + Nicotinamide adenine dinucleotide - reduced | cytosol | 1.2.1.5 | WP_091961589.1 | -
Aldehyde dehydrogenase (acetaldehyde, NADP) | Acetaldehyde + H2O + Nicotinamide adenine dinucleotide phosphate => Acetate + 2 H+ + Nicotinamide adenine dinucleotide phosphate - reduced | cytosol | 1.2.1.5 | WP_091961589.1 | -
3-(3-hydroxy-phenyl)propionate hydroxylase | 3-(3-hydroxy-phenyl)propionate + H+ + Nicotinamide adenine dinucleotide - reduced + O2 => 3-(2,3-Dihydroxyphenyl)propanoate + H2O + Nicotinamide adenine dinucleotide | cytosol | 1.14.13.127 | WP_091960442.1 | -
2,3-dihydroxypheylpropionate 1,2-dioxygenase | 3-(2,3-Dihydroxyphenyl)propanoate + O2 => H+ + 2-Hydroxy-6-oxonona-2,4-diene-1,9-dioate | cytosol | 1.13.11.16 | - | -
2-hydroxy-6-ketonona-2,4-dienedioic acid hydrolase | H2O + 2-Hydroxy-6-oxonona-2,4-diene-1,9-dioate => H+ + 2-Oxopent-4-enoate + Succinate | cytosol | 3.7.1.14 | WP_091958713.1 | -
Arabinose-5-phosphate isomerase | D-Ribulose 5-phosphate <=> D-Arabinose 5-phosphate | cytosol | 5.3.1.13 | WP_091960803.1 | -
N-acetylmuramate 6-phosphate hydrolase | N-acetylmuramate 6-phosphate + H2O => N-Acetyl-D-glucosamine 6-phosphate + D-Lactate | cytosol | 4.2.1.126 | - | -
N-acetylglucosamine-6-phosphate deacetylase | N-Acetyl-D-glucosamine 6-phosphate + H2O => Acetate + D-Glucosamine 6-phosphate | cytosol | 3.5.1.25 | - | -
Alcohol dehydrogenase (glycerol) | D-Glyceraldehyde + H+ + Nicotinamide adenine dinucleotide - reduced <=> Glycerol + Nicotinamide adenine dinucleotide | cytosol | 1.1.1.72 | WP_091961671.1 | -
Aldehyde dehydrogenase (propanal, NADP) | H2O + Nicotinamide adenine dinucleotide phosphate + Propanal => 2 H+ + Nicotinamide adenine dinucleotide phosphate - reduced + Propionate (n-C3:0) | cytosol | - | WP_091961589.1 | -
Acetate-CoA ligase (ADP-forming) | ATP + Coenzyme A + Propionate (n-C3:0) => ADP + Phosphate + Propanoyl-CoA | cytosol | 6.2.1.13 | WP_091961900.1 | -
2-methylcitrate synthase | H2O + Oxaloacetate + Propanoyl-CoA => 2-Methylcitrate + Coenzyme A + H+ | cytosol | 2.3.3.5 | WP_091961375.1 | -
2-methylcitrate dehydratase | 2-Methylcitrate => Cis-2-Methylaconitate + H2O | cytosol | 4.2.1.79 | - | -
2-methylisocitrate dehydratase | Cis-2-Methylaconitate + H2O <=> Methylisocitrate | cytosol | 4.2.1.99 | WP_091958611.1 or WP_091961251.1 or WP_091962700.1 | -
Phosphate acetyltransferase | Phosphate + Propanoyl-CoA => Coenzyme A + Propanoyl phosphate | cytosol | 2.3.1.8 | - | -
Propionate kinase | ADP + Propanoyl phosphate <=> ATP + Propionate (n-C3:0) | cytosol | 2.7.2.15 | WP_091960282.1 | -
L-fucose isomerase | D Arabinose <=> D-Ribulose | cytosol | 5.3.1.3 | WP_091960271.1 | -
L-arabinose isomerase | L-Arabinose <=> L-Ribulose | cytosol | 5.3.1.4 | - | -
L-ribulokinase (L-ribulose) | ATP + L-Ribulose => ADP + H+ + L-Ribulose 5-phosphate | cytosol | 2.7.1.16 | - | -
L-ribulose-phosphate 4-epimerase | L-Ribulose 5-phosphate <=> D-Xylulose 5-phosphate | cytosol | 5.1.3.4 | WP_091961938.1 | -
3,5-cyclic-nucleotide phosphodiesterase | H2O + Cyclic diguanosine monophosphate => H+ + 5-Phosphoguanylyl(3->5)guanosine | cytosol | - | WP_091957605.1 or WP_091958037.1 or WP_091958209.1 or WP_091958879.1 or WP_091959495.1 or WP_091960183.1 or WP_091961436.1 or WP_091962926.1 or WP_091963599.1 or WP_091963744.1 or WP_091964502.1 or WP_091964743.1 | -
Diacetylchitobiose-6-phosphate hydrolase | Diacetylchitobiose-6-phosphate + H2O => N-Acetyl-D-glucosamine + N-Acetyl-D-glucosamine 6-phosphate | cytosol | - | - | -
2-dehydro-3-deoxygluconokinase | 2-Dehydro-3-deoxy-D-gluconate + ATP => 2-Dehydro-3-deoxy-D-gluconate 6-phosphate + ADP + H+ | cytosol | 2.7.1.45 | - | -
D(-)-tartrate dehydratase | D-tartrate => H2O + Oxaloacetate | cytosol | 4.2.1.81 | - | -
Beta-fructofuranosidase | H2O + Sucrose 6-phosphate => D-Fructose + D-Glucose 6-phosphate | cytosol | 3.2.1.26 | - | -
Hexokinase (D-fructose:ATP) | ATP + D-Fructose => ADP + D-Fructose 6-phosphate + H+ | cytosol | 2.7.1.4 | - | -
Phosphoglucomutase | D-Glucose 1-phosphate <=> D-Glucose 6-phosphate | cytosol | 5.4.2.5 | WP_091958523.1 | -
Formyl-CoA Transferase | Formyl-CoA + Oxalate <=> Formate + Oxalyl-CoA | cytosol | 2.8.3.16 | WP_091965000.1 | -
Fructose-1-phosphate kinase | ATP + D-Fructose 1-phosphate => ADP + D-Fructose 1,6-bisphosphate + H+ | cytosol | 2.7.1.56 | - | -
Glycerol-2-phosphate phosphatase | Glycerol 2-phosphate + H2O => Glycerol + Phosphate | cytosol | 3.1.3.19 | WP_091959920.1 | -
Glycerol-3-phosphate dehydrogenase (NADP) | Glycerol 3-phosphate + Nicotinamide adenine dinucleotide phosphate <=> Dihydroxyacetone phosphate + H+ + Nicotinamide adenine dinucleotide phosphate - reduced | cytosol | 1.1.1.94 | WP_091958266.1 | -
Hydroxypyruvate isomerase | Hydroxypyruvate <=> 2-Hydroxy-3-oxopropanoate | cytosol | 5.3.1.22 | WP_091959438.1 | -
Tartronate semialdehyde reductase | 2-Hydroxy-3-oxopropanoate + H+ + Nicotinamide adenine dinucleotide - reduced <=> (R)-Glycerate + Nicotinamide adenine dinucleotide | cytosol | 1.1.1.60 | WP_091958211.1 or WP_091959434.1 | -
Hydroxypyruvate reductase (NADH) | H+ + Hydroxypyruvate + Nicotinamide adenine dinucleotide - reduced => (R)-Glycerate + Nicotinamide adenine dinucleotide | cytosol | 1.1.1.81 | WP_091962426.1 or WP_091964229.1 or WP_091965246.1 | -
Hydroxypyruvate reductase (NADPH) | H+ + Hydroxypyruvate + Nicotinamide adenine dinucleotide phosphate - reduced => (R)-Glycerate + Nicotinamide adenine dinucleotide phosphate | cytosol | 1.1.1.81 | WP_091965246.1 | -
Ketoinositol reductase | Myo-Inositol + Nicotinamide adenine dinucleotide phosphate <=> H+ + Nicotinamide adenine dinucleotide phosphate - reduced + 2-Inosose | cytosol | - | - | -
Lactaldehyde dehydrogenase | H2O + L-Lactaldehyde + Nicotinamide adenine dinucleotide => 2 H+ + L-Lactate + Nicotinamide adenine dinucleotide - reduced | cytosol | 1.2.1.22 | WP_091963137.1 | -
Malate decarboxylating oxidoreductase (decarboxylating) | D-Malate + Nicotinamide adenine dinucleotide => CO2 + Nicotinamide adenine dinucleotide - reduced + Pyruvate | cytosol | 1.1.1.83 | WP_091959570.1 | -
Phenylacetate-CoA ligase | ATP + Coenzyme A + Phenylacetic acid => AMP + Phenylacetyl-CoA + Diphosphate | cytosol | 6.2.1.30 | WP_091963154.1 | -
Ring 1,2-phenylacetyl-CoA epoxidase (NADPH) | H+ + Nicotinamide adenine dinucleotide phosphate - reduced + O2 + Phenylacetyl-CoA => H2O + Nicotinamide adenine dinucleotide phosphate + Ring 1,2-epoxyphenylacetyl-CoA | cytosol | - | - | -
Ring 1,2-epoxyphenylacetyl-CoA isomerase (oxepin-CoA forming) | Ring 1,2-epoxyphenylacetyl-CoA <=> 2-oxepin-2(3H)-ylideneacetyl-CoA | cytosol | - | WP_091958724.1 | -
Oxepin-CoA hydrolase/ 3-oxo-5,6-dehydrosuberyl-CoA semialdehyde dehydrogenase (NADP+) | 2-oxepin-2(3H)-ylideneacetyl-CoA + 2 H2O + Nicotinamide adenine dinucleotide phosphate => 3-oxo-5,6-dehydrosuberyl-CoA + 2 H+ + Nicotinamide adenine dinucleotide phosphate - reduced | cytosol | - | - | -
3-oxo-5,6-dehydrosuberyl-CoA thiolase | 3-oxo-5,6-dehydrosuberyl-CoA + Coenzyme A => 2,3-dehydroadipyl-CoA + Acetyl-CoA | cytosol | 2.3.1.223 | WP_091958724.1 and WP_091963152.1 | -
2,3-dehydroadipyl-CoA hydratase | 2,3-dehydroadipyl-CoA + H2O <=> (3S)-3-Hydroxyadipyl-CoA | cytosol | 4.2.1.17 | WP_091964600.1 | -
3-hydroxyadipyl-CoA dehydrogenase (NAD+) | (3S)-3-Hydroxyadipyl-CoA + Nicotinamide adenine dinucleotide <=> H+ + Nicotinamide adenine dinucleotide - reduced + 3-Oxoadipyl-CoA | cytosol | 1.1.1.35 | - | -
Phosphoglycolate phosphatase | 2-Phosphoglycolate + H2O => Glycolate + Phosphate | cytosol | 3.1.3.18 | WP_091958930.1 or WP_091961781.1 | -
Glycolate oxidase | Glycolate + Ubiquinone-8 => Glyoxylate + Ubiquinol-8 | cytosol | - | (WP_091961170.1 and WP_091961173.1) or (WP_091961170.1 and WP_091961173.1 and WP_091961175.1) | -
Glycolate oxidase | Glycolate + Menaquinone 8 => Glyoxylate + Menaquinol 8 | cytosol | - | (WP_091961170.1 and WP_091961173.1) or (WP_091961170.1 and WP_091961173.1 and WP_091961175.1) | -
Glycolate oxidase | 2-Demethylmenaquinone 8 + Glycolate => 2-Demethylmenaquinol 8 + Glyoxylate | cytosol | - | (WP_091961170.1 and WP_091961173.1) or (WP_091961170.1 and WP_091961173.1 and WP_091961175.1) | -
Phosphomannomutase | D-Mannose 1-phosphate <=> D-Mannose 6-phosphate | cytosol | 5.4.2.8 | WP_091962180.1 | -
Ribokinase | ATP + D-Ribose => ADP + H+ + Alpha-D-Ribose 5-phosphate | cytosol | 2.7.1.15 | - | -
Alpha,alpha-trehalase (periplasm) | H2O + Trehalose => 2 D-Glucose | periplasm | 3.2.1.28 | - | -
UDPglucose 4-epimerase | UDPglucose <=> UDPgalactose | cytosol | 5.1.3.2 | - | -

Genes: WP_091959042.1, WP_091960442.1, WP_091960803.1, WP_091961900.1, WP_091961671.1, WP_091961589.1, WP_091960271.1, WP_091957605.1, WP_091958037.1, WP_091958209.1, WP_091958879.1, WP_091959495.1, WP_091960183.1, WP_091961436.1, WP_091962926.1, WP_091963599.1, WP_091963744.1, WP_091964502.1, WP_091964743.1, WP_091964600.1, WP_091965000.1, WP_091959920.1, WP_091958266.1, WP_091961170.1, WP_091961173.1, WP_091961175.1, WP_091958713.1, WP_091962730.1, WP_091959438.1, WP_091962426.1, WP_091964229.1, WP_091965246.1, WP_091963137.1, WP_091959570.1, WP_091961378.1, WP_091961375.1, WP_091958611.1, WP_091961251.1, WP_091962700.1, WP_091958724.1, WP_091963152.1, WP_091963154.1, WP_091958930.1, WP_091961781.1, WP_091958523.1, WP_091962180.1, WP_091960282.1, WP_091961938.1, WP_091958211.1, WP_091959434.1